Organism: Bifidobacterium psychraerophilum. Proteins placed by automatic annotation (unreviewed entries).

Other members. Genes: BPSY_0740 (A0A087CI49)

Pathway: isopentenyl diphosphate biosynthesis via mevalonate pathway (isoprenoid biosynthesis) in Bifidobacterium psychraerophilum.
